Lipoate biosynthesis in Candidatus Methanomethylophilus alvus Mx-05

Genome GCF_003711245.1 (Thermoplasmatota); 1 of 3 orthologous groups present.

- LipA, Lipoate synthase (COG0320; EC 2.8.1.8): BKD89_RS05100 (WP_015504920.1, 344 aa)
  [[Fe-S] cluster scaffold protein carrying a second [4Fe-4S](2+) cluster] + N(6)-octanoyl-L-lysyl-[protein] + 2 oxidized [2Fe-2S]-[ferredoxin] + 2 S-adenosyl-L-methionine + 4 H(+) = [[Fe-S] cluster scaffold protein] + N(6)-[(R)-dihydrolipoyl]-L-lysyl-[protein] + 4 Fe(3+) + 2 hydrogen sulfide + 2 5'-deoxyadenosine + 2 L-methionine + 2 reduced [2Fe-2S]-[ferredoxin]
Not found in this genome: LipB (COG0321), LplA (COG0095)
